UMP biosynthesis via salvage pathway in Halorubrum salipaludis

Class: Pyrimidine metabolism. Proteins placed by automatic annotation (unreviewed entries).

Sub-pathway: UMP from uracil
Step 1 of 1: uracil phosphoribosyltransferase (EC 2.4.2.9). Genes: upp (CK500_09575, A0A2A2FE66)
  UMP + diphosphate = 5-phospho-alpha-D-ribose 1-diphosphate + uracil [RHEA:13017]

Sub-pathway: UMP from uridine
Step 1 of 1: uridine/cytidine kinase (EC 2.7.1.48). Genes: udk (CK500_10235, A0A2A2FCK2)
  uridine + ATP = UMP + ADP + H(+) [RHEA:16825]
  cytidine + ATP = CMP + ADP + H(+) [RHEA:24674]
